A KEGG organism pathway
Organism: Clostridium cochlearium (Prokaryotes > Bacteria > Clostridia > Clostridium)
Projected from a reference pathway through KEGG orthologs, so not all of it need apply to this organism.

[Genes]
  rpoB (SAMEA4530647_2309): DNA-directed RNA polymerase subunit beta [K03043; EC 2.7.7.6]
  rpoC (SAMEA4530647_2308): DNA-directed RNA polymerase subunit beta' [K03046; EC 2.7.7.6]
  rpoA (SAMEA4530647_2272): DNA-directed RNA polymerase subunit alpha [K03040; EC 2.7.7.6]
  rpoZ (SAMEA4530647_1029): DNA-directed RNA polymerase subunit omega [K03060; EC 2.7.7.6]

The pathway described above: RNA polymerase - Clostridium cochlearium
KEGG pathway ccoh03020
Class: Genetic Information Processing > Transcription
